Organism: Gossypium hirsutum
Source: MapMan bin assignment (PLAZA 5.0)

Genes assigned to this bin (2):
- Gohir.A11G326200
- Gohir.D11G345100

MapMan bin: Cell cycle organisation > DNA replication > preinitiation > origin recognition complex > component ORC2
Identifier: 13.2.1.1.2
Parent bin: Cell cycle organisation > DNA replication > preinitiation > origin recognition complex
